EMBL GEMs Planifilum fulgidum DSM 44945: Citric Acid Cycle
Organism: Planifilum fulgidum DSM 44945
11 reactions and 17 genes.
The model file names no subsystems; reactions are grouped by the subsystem or pathway that their identifiers have in BiGG, VMH, KEGG or MetaCyc, so a group may be only a fragment of its pathway.

1. Oxoglutarate dehydrogenase (dihydrolipoamide S-succinyltransferase) (AKGDb), EC 2.3.1.61
   CoA + S Succinyldihydrolipoamide -> Succinyl-CoA + Dihydrolipoamide  (cytosol)

2. Succinyl-CoA synthetase (ADP-forming) (SUCOAS), EC 6.2.1.5
   ATP + CoA + Succinate <-> ADP + Phosphate + Succinyl-CoA  (cytosol)
   Genes: WP_092037899.1 and WP_092037901.1

3. Fumarase (FUM), EC 4.2.1.2
   Fumarate + H2O <-> L-Malate  (cytosol)
   Genes: WP_092036932.1 or WP_092040505.1

4. Malate dehydrogenase (MDH), EC 1.1.1.37
   L-Malate + NAD+ <-> H+ + NADH + Oxaloacetate  (cytosol)
   Genes: WP_092036930.1 or WP_092038804.1

5. Citrate synthase (CS), EC 2.3.3.3
   Acetyl-CoA + H2O + Oxaloacetate -> Citrate + CoA + H+  (cytosol)
   Genes: WP_092037295.1 or WP_092038800.1

6. Aconitase (ACONT), EC 4.2.1.3
   Citrate <-> Isocitrate  (cytosol)
   Genes: WP_092038376.1

7. Aconitase (half-reaction B, Isocitrate hydro-lyase) (ACONTb), EC 4.2.1.3
   Cis-Aconitate + H2O <-> Isocitrate  (cytosol)
   Genes: WP_092038376.1

8. Isocitrate dehydrogenase (NADP) (ICDHyr), EC 1.1.1.42
   Isocitrate + NADP+ <-> 2-Oxoglutarate + CO2 + NADPH  (cytosol)
   Genes: WP_092038802.1 or WP_092040384.1

9. 2-Oxogluterate dehydrogenase (AKGDH), EC 2.3.1.61
   2-Oxoglutarate + CoA + NAD+ -> CO2 + NADH + Succinyl-CoA  (cytosol)
   Genes: WP_092035778.1 and WP_092037666.1 and WP_092037668.1

10. Aconitase (half-reaction A, Citrate hydro-lyase) (ACONTa), EC 4.2.1.3
   Citrate <-> Cis-Aconitate + H2O  (cytosol)
   Genes: WP_092038376.1

11. Succinate dehydrogenase (SUCD1), EC 1.3.5.1
   FADH2 + Fumarate -> FAD + Succinate  (cytosol)
   Genes: WP_092036861.1 and WP_092036863.1 and WP_092036865.1